Protoporphyrin-IX biosynthesis in Nothocercus julius

Class: Porphyrin-containing compound metabolism. Proteins placed by automatic annotation (unreviewed entries).

Sub-pathway: 5-aminolevulinate from glycine
Step 1 of 1: 5-aminolevulinate synthase (EC 2.3.1.37). Genes: Alas1 (NOTJUL_R08329, A0A7K7VUV4)
  succinyl-CoA + glycine + H(+) = 5-aminolevulinate + CO2 + CoA [RHEA:12921]

Sub-pathway: coproporphyrinogen-III from 5-aminolevulinate
Step 1 of 4: porphobilinogen synthase (EC 4.2.1.24). Genes: Alad (NOTJUL_R11165, A0A7K7WQD5)
  2 5-aminolevulinate = porphobilinogen + 2 H2O + H(+) [RHEA:24064]
Step 2 of 4: hydroxymethylbilane synthase (EC 2.5.1.61). Genes: Hmbs (NOTJUL_R14108, A0A7K7WUR6)
  4 porphobilinogen + H2O = hydroxymethylbilane + 4 NH4(+) [RHEA:13185]
Step 3 of 4: uroporphyrinogen-III synthase (EC 4.2.1.75). Genes: Uros (NOTJUL_R07773, A0A7K7WD79)
  hydroxymethylbilane = uroporphyrinogen III + H2O [RHEA:18965]
Step 4 of 4: uroporphyrinogen decarboxylase (EC 4.1.1.37). Genes: Urod (NOTJUL_R04899, A0A7K7WEZ0)
  uroporphyrinogen III + 4 H(+) = coproporphyrinogen III + 4 CO2 [RHEA:19865]
  uroporphyrinogen I + 4 H(+) = coproporphyrinogen I + 4 CO2 [RHEA:31239]

Sub-pathway: protoporphyrinogen-IX from coproporphyrinogen-III (O2 route)
Step 1 of 1: coproporphyrinogen oxidase (EC 1.3.3.3). Genes: Cpox (NOTJUL_R10426, A0A7K7W0L0)
  coproporphyrinogen III + O2 + 2 H(+) = protoporphyrinogen IX + 2 CO2 + 2 H2O [RHEA:18257]

Sub-pathway: protoporphyrin-IX from protoporphyrinogen-IX
Step 1 of 1: protoporphyrinogen oxidase (EC 1.3.3.4). Genes: Ppox (NOTJUL_R14321, A0A7K7WS56)
  protoporphyrinogen IX + 3 O2 = protoporphyrin IX + 3 H2O2 [RHEA:25576]
